Organism: Kalanchoe laxiflora
Source: KlaxifloraCyc enzyme list, placed on PMN pathways by enzyme name (computationally predicted pathway/genome database)

Reaction steps:
1. butan-1-ol + acetyl-CoA => butyl acetate + coenzyme A (EC 2.3.1.84)
   enzyme: butanol acetyltransferase, encoded by Kalax.1410s0002, Kalax.0019s0031
2. benzyl alcohol + benzoyl-CoA => benzyl benzoate + coenzyme A (EC 2.3.1.196)
   enzyme: benzoyl-CoA:benzyl alcohol benzoyltransferase, encoded by Kalax.0049s0132, Kalax.0017s0023, Kalax.0224s0011, Kalax.0468s0033, Kalax.0253s0016, Kalax.0110s0006, Kalax.0110s0010, Kalax.0110s0011, Kalax.0110s0013, Kalax.0110s0015, Kalax.0700s0009, Kalax.0700s0011, Kalax.0004s0003, Kalax.0006s0015, Kalax.0317s0002, Kalax.0317s0003, Kalax.0317s0005, Kalax.0013s0003, Kalax.0013s0002, Kalax.0017s0024
3. benzoyl-CoA + butan-1-ol => butyl benzoate + coenzyme A (EC 2.3.1.84)
   no enzyme is linked to this step in the database
4. propanoyl-CoA + butan-1-ol => butyl propanoate + coenzyme A (EC 2.3.1.84)
   enzyme: propanoyl-CoA:butanol O-propanoyltransferase, encoded by Kalax.1410s0002, Kalax.0019s0031
5. acetyl-CoA + propan-1-ol => propyl acetate + coenzyme A (EC 2.3.1.84)
   enzyme: acetyl-CoA:propanol O-acetyltransferase, encoded by Kalax.1410s0002, Kalax.0019s0031
6. propanoyl-CoA + ethanol => ethyl propanoate + coenzyme A (EC 2.3.1.84)
   enzyme: propanoyl-CoA:ethanol O-propanoyltransferase, encoded by Kalax.1410s0002, Kalax.0019s0031
7. benzoyl-CoA + propan-1-ol => propyl benzoate + coenzyme A (EC 2.3.1.84)
   no enzyme is linked to this step in the database

Genes (22): Kalax.1410s0002, Kalax.0019s0031, Kalax.0049s0132, Kalax.0017s0023, Kalax.0224s0011, Kalax.0468s0033, Kalax.0253s0016, Kalax.0110s0006, Kalax.0110s0010, Kalax.0110s0011, Kalax.0110s0013, Kalax.0110s0015, Kalax.0700s0009, Kalax.0700s0011, Kalax.0004s0003, Kalax.0006s0015, Kalax.0317s0002, Kalax.0317s0003, Kalax.0317s0005, Kalax.0013s0003, Kalax.0013s0002, Kalax.0017s0024

The pathway described above is: volatile esters biosynthesis (during fruit ripening)

Identifier: PWY-6801
Synonyms: ethylene-stimulated fruit ester biosynthesis
Pathway class: Metabolic Clusters; Phenylpropanoid Derivative Biosynthesis
Expected taxonomic range: Viridiplantae
Expected taxonomic range: Viridiplantae
References: PMID 21450321, 9177311, 20189207

Summary (from the reference record of this pathway):
The plant hormone ethylene plays an important role in the fruit ripening stages of climacteric fruits. It triggers the formation of complex sets of flavor and aroma volatiles at specific stages of fruit ripening [PMID 9177311]. In kiwi fruits, volatile esters are formed by the action of acyltransferases belonging to BAHD (benzyl alcohol-acetyl-, anthocyanin-O-hydroxy-cinnamoyl-, anthranilate-N-hydroxycinnamoyl/benzoyl-, deacetyl-vindoline) superfamily. The BAHD proteins use Coenzyme A (CoA)-thioesters as acyl donors, and one sub group of alcohol acyltransferases produce volatile esters that are associated with fruity aroma. The alcohol acylation of ripening specific acyltransferases was molecularly analyzed [PMID 21450321]. The fruit ester profiles of the kiwifruit cultivars reach peak levels at the soft end of their eating firmness stage [PMID 9177311]. Methylsulfanyl alkanoate and benzoate esters are part of the volatile profiles of kiwifruit [PMID 20189207]. ethanol is the major alcohol detected in kiwi cultivars and nearly 50% of volatile esters are ethyl esters. About this pathway The changes of volatile profiles in response to ethylene is well researched, and the above pathway documents the volatile ester formation during specific fruit ripening stages. The substrate preferences of the alcohol acyltransferase (AAT) was analyzed and found to be variable in the AAT transcripts of kiwifruit. AT16 possessed benzoyl-CoA:alcohol O-acyltransferase activity and AT9 has an acetyl-CoA:alcohol O-acyltransferase activity. Although ethanol is the main alcohol in ripe kiwifruit, AT16 and AT9 were more reactive with n-butanol as compared to ethanol [PMID 21450321].
